Polyketide sugar unit biosynthesis - Nocardiopsis sp. LDBS0036
KEGG pathway nocb00523
Organism: Nocardiopsis sp. LDBS0036 (Prokaryotes > Bacteria > Actinomycetota > Nocardiopsis)
Genes are placed on KEGG's reference pathway by orthology. The organism may not use every step.
Only part of this genome's gene assignments is listed here.
Class: Metabolism > Metabolism of terpenoids and polyketides

## dTDP-D-forosamine biosynthesis (module M00802, partly present)
1. dTDP-4-oxo-6-deoxy-D-glucose => dTDP-3,4-dioxo-2,6-dideoxy-D-glucose. dTDP-4-oxo-6-deoxy-D-glucose <=> dTDP-3,4-dioxo-2,6-dideoxy-D-glucose + H2O (R05518, EC 4.2.1.159). Catalysed by dTDP-4-dehydro-6-deoxy-alpha-D-glucopyranose 2,3-dehydratase: UIS43_17155.
2. dTDP-3,4-dioxo-2,6-dideoxy-D-glucose => dTDP-4-oxo-2,6-dideoxy-D-glucose. dTDP-3,4-dioxo-2,6-dideoxy-D-glucose + NADPH + H+ <=> dTDP-4-oxo-2,6-dideoxy-D-glucose + NADP+ (R05526, EC 1.1.1.384). Catalysed by dTDP-3,4-didehydro-2,6-dideoxy-alpha-D-glucose 3-reductase: UIS43_17105.
3. dTDP-4-oxo-2,6-dideoxy-D-glucose => dTDP-4-oxo-2,3,6-trideoxy-D-glucose. dTDP-4-oxo-2,6-dideoxy-D-glucose + Reduced ferredoxin + H+ <=> dTDP-4-oxo-2,3,6-trideoxy-D-glucose + H2O + Oxidized ferredoxin (R08930, EC 4.2.1.164). Catalysed by dTDP-4-dehydro-2,6-dideoxy-D-glucose 3-dehydratase: rfbH (UIS43_17100).
4. dTDP-4-oxo-2,3,6-trideoxy-D-glucose => dTDP-4-amino-2,3,4,6-tetradeoxy-D-glucose. Reaction R08931.
5. dTDP-4-amino-2,3,4,6-tetradeoxy-D-glucose => dTDP-D-forosamine. Reaction R08932.

## dTDP-L-Rha biosynthesis, Glc-1P => dTDP-L-Rha (module M00793, partly present)
1. D-Glucose 1-phosphate => dTDP-glucose. dTTP + D-Glucose 1-phosphate <=> Diphosphate + dTDP-glucose (R02328, EC 2.7.7.24). Catalysed by glucose-1-phosphate thymidylyltransferase: rfbA (UIS43_17240).
2. dTDP-glucose => dTDP-4-oxo-6-deoxy-D-glucose. dTDP-glucose <=> dTDP-4-oxo-6-deoxy-D-glucose + H2O (R06513, EC 4.2.1.46). Catalysed by dTDP-glucose 4,6-dehydratase: UIS43_01580, rfbB (UIS43_17235).
3. dTDP-4-oxo-6-deoxy-D-glucose => dTDP-4-dehydro-beta-L-rhamnose. Reaction R06514.
4. dTDP-4-dehydro-beta-L-rhamnose => dTDP-L-rhamnose. Reaction R02777.

## Further reactions
dTDP-3,4-dioxo-2,6-dideoxy-D-glucose => dTDP-3-amino-2,3,6-trideoxy-4-keto-D-glucose. dTDP-3,4-dioxo-2,6-dideoxy-D-glucose + L-Glutamate <=> dTDP-3-amino-2,3,6-trideoxy-4-keto-D-glucose + 2-Oxoglutarate (R06631, EC 2.6.1.-). Catalysed by dTDP-3-amino-2,3,6-trideoxy-4-keto-D-glucose/dTDP-3-amino-3,4,6-trideoxy-alpha-D-glucose/dTDP-2,6-dideoxy-D-kanosamine transaminase: UIS43_17160.
dTDP-3-oxo-4,6-dideoxy-D-glucose => dTDP-3-amino-3,4,6-trideoxy-D-glucose. dTDP-3-oxo-4,6-dideoxy-D-glucose + L-Glutamate <=> dTDP-3-amino-3,4,6-trideoxy-D-glucose + 2-Oxoglutarate (R06426, EC 2.6.1.106). Catalysed by dTDP-3-amino-2,3,6-trideoxy-4-keto-D-glucose/dTDP-3-amino-3,4,6-trideoxy-alpha-D-glucose/dTDP-2,6-dideoxy-D-kanosamine transaminase: UIS43_17160.
dTDP-3-oxo-2,6-dideoxy-D-glucose <=> dTDP-2,6-dideoxy-D-kanosamine (R08928). Catalysed by dTDP-3-amino-2,3,6-trideoxy-4-keto-D-glucose/dTDP-3-amino-3,4,6-trideoxy-alpha-D-glucose/dTDP-2,6-dideoxy-D-kanosamine transaminase: UIS43_17160.
dTDP-6-deoxy-beta-L-talose <=> dTDP-L-rhamnose (R10279, EC 5.1.3.25). Catalysed by dTDP-L-rhamnose 4-epimerase: UIS43_02290.
